One subsystem of EMBL GEMs Thioalkalivibrio denitrificans ALJD, a genome-scale metabolic model of Thioalkalivibrio denitrificans ALJD: 12 reactions and 8 genes.
The model file names no subsystems; reactions are grouped by the subsystem or pathway that their identifiers have in BiGG, VMH, KEGG or MetaCyc, so a group may be only a fragment of its pathway.

1. Agmatine deaminase, EC 3.5.3.12
   Agmatine + H2O → H+ + Ammonium + N-Carbamoylputrescine  (cytosol)
   Genes: WP_077278716.1

2. N-carbamoylputrescine amidohydrolase
   2 H+ + 2 H2O + N-Carbamoylputrescine → Bicarbonate + Ammonium + Putrescine  (cytosol)
   Genes: WP_077278715.1

3. Allantoinase, EC 3.5.2.5
   Allantoin + H2O → Allantoate + H+  (cytosol)

4. GLYCL 2, EC 2.1.2.10
   CO2 + 5,10-Methylenetetrahydrofolate + NADH + Ammonium → Glycine + NAD+ + 5,6,7,8-Tetrahydrofolate  (cytosol)
   Genes: WP_077278661.1

5. Carboxylic acid dissociation
   CO2 + H2O ⇌ Carbonic acid  (cytosol)
   Genes: WP_077278756.1

6. Nitrate reductase (Menaquinol-8) (periplasm), EC 1.7.99.4
   Menaquinol 8 [cytosol] + Nitrate [periplasm] → Menaquinone 8 [cytosol] + H2O [periplasm] + Nitrite [periplasm]

7. Nitrite Reductase (Menaquinole-8, periplasm)
   3 Menaquinol 8 [cytosol] + 2 H+ [periplasm] + Nitrite [periplasm] → 3 Menaquinone 8 [cytosol] + 2 H2O [periplasm] + Ammonium [periplasm]

8. Nitric oxide dioxygenase, EC 1.14.12.17
   NADH + 2 Nitric oxide + 2 O2 → H+ + NAD+ + 2 Nitrate  (cytosol)
   Genes: WP_077278932.1

9. Ferredoxin-nitrate reductase, EC 1.7.7.2
   2 H+ + Nitrate + 2 Reduced ferredoxin → H2O + Nitrite + 2 Oxidized ferredoxin  (cytosol)
   Genes: WP_077277937.1

10. Nitrate reductase (Cytochrome c) periplasmic
   4 H+ [cytosol] + Nitrate [cytosol] + 2 Ferrocytochrome C [cytosol] → H2O [cytosol] + Nitrite [cytosol] + 2 H+ [periplasm] + 2 Ferricytochrome c [cytosol]

11. Nitric Oxide reductase (cytochrome b) periplasmic
   Menaquinol 8 [cytosol] + 2 Nitric oxide [periplasm] → Menaquinone 8 [cytosol] + H2O [periplasm] + Nitrous oxide [periplasm]
   Genes: WP_077279464.1

12. Ureidoglycolate hydrolase, EC 3.5.3.19
   2 H+ + H2O + (-)-Ureidoglycolate → CO2 + Glyoxylate + 2 Ammonium  (cytosol)
   Genes: WP_077278474.1

Genes: WP_077278716.1, WP_077278715.1, WP_077278661.1, WP_077278756.1, WP_077277937.1, WP_077278932.1, WP_077279464.1, WP_077278474.1

Subsystem: Nitrogen metabolism